S-adenosylmethioninamine biosynthesis in Heliorestis acidaminivorans

Class: Amine and polyamine biosynthesis. Proteins placed by automatic annotation (unreviewed entries).

Sub-pathway: S-adenosylmethioninamine from S-adenosyl-L-methionine
Step 1 of 1: adenosylmethionine decarboxylase (EC 4.1.1.50). Genes: speD (F9B85_05380, A0A6I0F1M5), speH (F9B85_05425, A0A6I0F7I1)
  S-adenosyl-L-methionine + H(+) = S-adenosyl 3-(methylsulfanyl)propylamine + CO2 [RHEA:15981]
